Organism: Brachypodium distachyon
Source: BrachypodiumCyc table of 20230103 (computationally predicted pathway/genome database)

Reaction steps:
1. L-glutamate + ATP => γ-L-glutamyl 5-phosphate + ADP (EC 2.7.2.11)
   enzyme: glutamate 5-kinase, encoded by Bradi1g47526, Bradi2g23507, Bradi2g54920
2. γ-L-glutamyl 5-phosphate + NADPH + H+ => L-glutamate 5-semialdehyde + phosphate + NADP+ (EC 1.2.1.41)
   enzyme: glutamate-5-semialdehyde dehydrogenase, encoded by Bradi1g47526, Bradi2g23507, Bradi2g54920
3. L-ornithine + 2-oxoglutarate => L-glutamate + L-glutamate 5-semialdehyde (EC 2.6.1.13)
   enzyme: ornithine aminotransferase, encoded by Bradi1g13827
4. L-glutamate 5-semialdehyde <=> H+ + H2O + (S)-1-pyrroline-5-carboxylate (spontaneous)
   follows step 2
5. (S)-1-pyrroline-5-carboxylate + NAD(P)H + 2 H+ => L-proline + NAD(P)+ (EC 1.5.1.2)
   enzyme: pyrroline-5-carboxylate reductase, encoded by Bradi2g60730

Genes (5): Bradi1g47526, Bradi2g23507, Bradi2g54920, Bradi1g13827, Bradi2g60730

The pathway described above is: L-proline biosynthesis III (from L-ornithine)

Identifier: PWY-3341
Pathway class: L-proline Biosynthesis
Evidence in the reference record: experimental
References: PMID 8022935, 1384052, 9576796, 8103048, 15032841, 12602867, 14742440

Summary (from the reference record of this pathway):
In addition to be a major constituent of proteins, proline also acts as an osmotic protectant in bacteria, plants and animals that are under osmotic stress. In Arabidopsis, proline can account for up to 20% of the free amino acid pool after salt stress[PMID 8022935]. There are two alternative routes in proline biosynthesis in higher plants: the ornithine and the glutamate pathways. It is also known that, as in plants, both ornithine and glutamate are precursors of proline biosynthesis in microorganisms and mammals. The plant glutamate pathway differs from that in bacteria and human. In bacteria and human, the conversion of glutamate to glutamate-5-semialdehyde (GSA) is catalyzed by two enzymes via two consecutive reactions, whereas, in higher plants the conversion is catalyzed by a bi-functional enzyme in a single reaction[PMID 1384052]. Many research activities have been devoted to understand the relative contributions of the two alternative pathways to the increased proline accumulations under stress. Measurement of free proline content and gene expression and enzyme activity levels from salt-stress treated plants[PMID 9576796] showed that in young Arabidopsis plants, both the ornithine and the glutamate pathways contribute to the increase of proline level during osmotic stress, whereas, in adult plants, only the glutamate pathway plays an important role in proline accumulation. The decreased ornithine aminotransferase (OAT) and increased pyrroline-5-carboxylate synthetase (P5CS) transcripts level in salt-stressed month bean plants suggested that the glutamate pathway is the major contributor in proline accumulation upon osmotic stress[PMID 8103048]. The same study also found that the glutamate pathway is upregulated under nitrogen limitation, whereas, the ornithine pathway is prominent under high nitrogen input. Studies of transcripts level of P5CS and OAT and their correlations with the free proline content in Medicago, however, suggested that both the ornithine and the glutamate pathways contribute to the osmotic stress-induced proline accumulation[PMID 15032841]. Abscisic acid (ABA) and salt stress stimulate proline biosynthesis in plants[PMID 12602867]. On the other hand, phospholipase D (PLD) was shown a negative regulator of proline biosynthesis in Arabidopsis thaliana[PMID 14742440]. The first reaction catalyzed by P5CS is the rate-limiting step. P5CS is primarily regulated at the transcriptional level[PMID 9351242].
